Sorghum bicolor: enzymatic reactions outside pathways, EC 5.-

Source: SorghumCyc

Reactions:
- D-carnitinyl-CoA <=> L-carnitinyl-CoA (EC 5.-.-.-; CARNCOARACE-RXN)
   enzyme: carnitine racemase like protein, putative, expressed, encoded by Sb09g026370.1 (SB09G026370.1), Sb03g002400.1 (SB03G002400.1), Sb03g002390.1 (SB03G002390.1)
